Glycerol degradation via glycerol kinase pathway in Companilactobacillus alimentarius DSM 20249

Class: Polyol metabolism. Proteins placed by automatic annotation (unreviewed entries).

Sub-pathway: sn-glycerol 3-phosphate from glycerol
Step 1 of 1: glycerol kinase (EC 2.7.1.30). Genes: glpK (LA20249_06010, A0A2K9HHA4), glpK (LA20249_06005, A0A2K9HJ85)
  glycerol + ATP = sn-glycerol 3-phosphate + ADP + H(+) [RHEA:21644]
